Nucleotide interconversion in Treponema medium ATCC 700293
Subsystem of AGORA2 Treponema medium ATCC 700293, a genome-scale metabolic model of Treponema medium ATCC 700293, version 2.01. It holds 55 reactions and 32 genes.

1. 2,3-Cyclic UMP 3-nucleotidohydrolase, EC 3.1.4.16
   2,3-cyclic UMP(1-) + H2O -> 3-UMP(2-) + H+  (cytosol)
   Genes: HMPREF9195_RS02780
   MetaNetX MNXR34

2. 2,3-Cyclic CMP 3-nucleotidohydrolase, EC 3.1.4.16
   2,3-Cyclic CMP + H2O -> 3-cmp + H+  (cytosol)
   Genes: HMPREF9195_RS02780
   MetaNetX MNXR35

3. 2,3-Cyclic AMP 3-nucleotidohydrolase, EC 3.1.4.16
   2,3-Cyclic AMP + H2O -> 3-AMP(2-) + H+  (cytosol)
   Genes: HMPREF9195_RS02780
   MetaNetX MNXR36

4. 2,3-Cyclic GMP 3-nucleotidohydrolase, EC 3.1.4.16
   2,3-Cyclic GMP + H2O -> 3-GMP + H+  (cytosol)
   Genes: HMPREF9195_RS02780
   MetaNetX MNXR37

5. Adenylate Kinase, EC 2.7.4.3
   AMP + ATP <-> 2 ADP  (cytosol)
   Genes: HMPREF9195_RS10850
   Rhea 12976; KEGG R00127; MetaNetX MNXR95450

6. adenylate kinase (Inorganic triphosphate), EC 2.7.4.3
   AMP + triphosphate(5-) <-> ADP + Diphosphate  (cytosol)
   Genes: HMPREF9195_RS10850
   MetaNetX MNXR480

7. Adenylate Cyclase, EC 4.6.1.1
   ATP -> 3,5-cyclic AMP(1-) + Diphosphate  (cytosol)
   Genes: (HMPREF9195_RS09280 or HMPREF9195_RS09920 or HMPREF9195_RS11365 or HMPREF9195_RS02680 or HMPREF9195_RS09645) or (HMPREF9195_RS09645 or HMPREF9195_RS09280 or HMPREF9195_RS09920 or HMPREF9195_RS11365 or HMPREF9195_RS02680)
   Rhea 15392; KEGG R00089; MetaNetX MNXR95444

8. 3, 5-Bisphosphate Nucleotidase, EC 3.1.3.7, 3.1.3.97
   H2O + adenosine 3,5-bismonophosphate(4-) -> AMP + phosphate  (cytosol)
   Rhea 10043; KEGG R00188; MetaNetX MNXR96321

9. ATPcytidine 5-Phosphotransferase, EC 2.7.1.213, 2.7.1.48
   ATP + Cytidine -> ADP + CMP + H+  (cytosol)
   Genes: HMPREF9195_RS11285
   Rhea 24677; KEGG R00513; MetaNetX MNXR97041

10. cytidine kinase (GTP), EC 2.7.1.213, 2.7.1.48
   Cytidine + GTP -> CMP + GDP + H+  (cytosol)
   Genes: HMPREF9195_RS11285
   Rhea 28165; KEGG R00517; MetaNetX MNXR97042

11. Cytidylate Kinase (CMP), EC 2.7.4.14, 2.7.4.25
   ATP + CMP <-> ADP + CDP  (cytosol)
   Genes: HMPREF9195_RS05495
   Rhea 11603; KEGG R00512; MetaNetX MNXR97047

12. Nucleoside-Diphosphate Kinase (ATP:CDP), EC 2.7.4.6
   ATP + CDP <-> ADP + CTP  (cytosol)
   Genes: HMPREF9195_RS01780
   Rhea 25240; KEGG R00570; MetaNetX MNXR101936

13. ribonucleoside-triphosphate reductase (CTP), EC 1.17.4.2
   CTP + Reduced thioredoxin -> dCTP + H2O + Oxidized thioredoxin  (cytosol)
   Genes: HMPREF9195_RS07635
   KEGG R02022; MetaNetX MNXR104076

14. Nucleoside-Diphosphate Kinase (ATP:dCDP), EC 2.7.4.6
   ATP + dCDP <-> ADP + dCTP  (cytosol)
   Genes: HMPREF9195_RS01780
   Rhea 27681; KEGG R02326; MetaNetX MNXR101939

15. Ribonucleoside-Diphosphate Reductase (CDP), EC 1.17.4.1
   CDP + Reduced thioredoxin -> dCDP + H2O + Oxidized thioredoxin  (cytosol)
   Genes: HMPREF9195_RS05240 or HMPREF9195_RS09235
   KEGG R02024; MetaNetX MNXR104064

16. Cytidylate Kinase (dCMP), EC 2.7.4.13, 2.7.4.14, 2.7.4.25
   ATP + dCMP <-> ADP + dCDP  (cytosol)
   Genes: HMPREF9195_RS05495
   Rhea 25097; KEGG R01665; MetaNetX MNXR97053

17. Deoxyuridine Kinase (ATP:Deoxyuridine), EC 2.7.1.145, 2.7.1.21
   ATP + Deoxyuridine -> ADP + dUMP + H+  (cytosol)
   Genes: HMPREF9195_RS00545
   Rhea 28209; KEGG R02099; MetaNetX MNXR97817

18. ATP:dUMP Phosphotransferase, EC 3.2.1.18
   ATP + dUMP <-> ADP + dUDP  (cytosol)
   Genes: HMPREF9195_RS07420
   MetaNetX MNXR70065

19. Nucleoside-Diphosphate Kinase (ATP:dUDP), EC 2.7.4.6
   ATP + dUDP <-> ADP + dUTP  (cytosol)
   Genes: HMPREF9195_RS01780
   Rhea 28585; KEGG R02331; MetaNetX MNXR101938

20. Deoxyuridine Phosphorylase, EC 2.4.2.1, 2.4.2.2, 2.4.2.3, 2.4.2.4
   Deoxyuridine + phosphate <-> 2-Deoxy-D-ribose 1-phosphate + uracil  (cytosol)
   Genes: (HMPREF9195_RS00100 or HMPREF9195_RS02040 or HMPREF9195_RS09745) or HMPREF9195_RS02710
   Rhea 22827; KEGG R02484; MetaNetX MNXR97818

21. IMP Dehydrogenase, EC 1.1.1.205
   H2O + IMP + NAD+ -> H+ + NADH + Xanthosine 5-phosphate  (cytosol)
   Genes: HMPREF9195_RS04160
   Rhea 11711; KEGG R01130; MetaNetX MNXR100830

22. GMP Synthase, EC 6.3.5.2
   ATP + L-glutamine + H2O + Xanthosine 5-phosphate -> AMP + L-glutamate + GMP + 2 H+ + Diphosphate  (cytosol)
   Genes: HMPREF9195_RS08360
   Rhea 11683; KEGG R01231; MetaNetX MNXR100384

23. Guanylate Kinase (GMP:ATP), EC 2.7.4.8
   ATP + GMP <-> ADP + GDP  (cytosol)
   Rhea 20783; KEGG R00332; MetaNetX MNXR100144

24. 5-Nucleotidase (GMP), EC 3.1.3.5
   GMP + H2O -> Guanosine + phosphate  (cytosol)
   Genes: HMPREF9195_RS07030
   Rhea 27717; KEGG R01227; MetaNetX MNXR100381

25. Guanosine ribohydrolase, EC 3.2.2.1
   Guanosine + H2O -> Guanine + D-ribose  (cytosol)
   Genes: HMPREF9195_RS05935
   MetaNetX MNXR69180

26. 5-Nucleotidase (XMP), EC 3.1.3.5
   H2O + Xanthosine 5-phosphate -> phosphate + xanthosine  (cytosol)
   Genes: HMPREF9195_RS07030
   Rhea 28533; KEGG R02719; MetaNetX MNXR102029

27. Purine-Nucleoside Phosphorylase (Xanthosine), EC 2.4.2.-, 2.4.2.1
   phosphate + xanthosine <-> alpha-D-Ribose 1-phosphate + Xanthine  (cytosol)
   Genes: HMPREF9195_RS09745 or HMPREF9195_RS02040 or HMPREF9195_RS00100
   Rhea 27641; KEGG R02297; MetaNetX MNXR103349

28. Purine-Nucleoside Phosphorylase (Adenosine), EC 2.4.2.1
   Adenosine + phosphate <-> Adenine + alpha-D-Ribose 1-phosphate  (cytosol)
   Genes: HMPREF9195_RS02040 or HMPREF9195_RS09745 or HMPREF9195_RS00100
   Rhea 27645; KEGG R01561; MetaNetX MNXR103343

29. adenine deaminase, EC 3.5.4.2
   Adenine + H2O + H+ -> Hypoxanthine + Ammonium  (cytosol)
   Genes: HMPREF9195_RS06275
   Rhea 23691; KEGG R01244; MetaNetX MNXR95443

30. hypoxanthine dehydrogenase, EC 1.17.1.4
   H2O + Hypoxanthine + NAD+ -> H+ + NADH + Xanthine  (cytosol)
   Genes: (HMPREF9195_RS04285 or HMPREF9195_RS06280) or HMPREF9195_RS06285 or (HMPREF9195_RS06290 or HMPREF9195_RS04285)
   Rhea 24673; KEGG R01768; MetaNetX MNXR100747

31. Xanthosine hydrolase, EC 3.2.2.8
   H2O + xanthosine -> D-ribose + Xanthine  (cytosol)
   Genes: HMPREF9195_RS05935
   MetaNetX MNXR70077

32. Inosine hydrolase, EC 3.2.2.8
   H2O + Inosine -> Hypoxanthine + D-ribose  (cytosol)
   Genes: HMPREF9195_RS05935
   MetaNetX MNXR69281

33. Nucleoside-Diphosphate Kinase (ATP:GDP), EC 2.7.4.6
   ATP + GDP <-> ADP + GTP  (cytosol)
   Genes: HMPREF9195_RS01780
   Rhea 27689; KEGG R00330; MetaNetX MNXR96119

34. Nucleoside-Diphosphate Kinase (ATP:UDP), EC 2.7.4.6
   ATP + UDP <-> ADP + UTP  (cytosol)
   Genes: HMPREF9195_RS01780
   Rhea 25101; KEGG R00156; MetaNetX MNXR101935

35. CTP Synthase (NH3), EC 6.3.4.2
   ATP + Ammonium + UTP -> ADP + CTP + 2 H+ + phosphate  (cytosol)
   Genes: HMPREF9195_RS08870
   Rhea 16600; KEGG R00571; MetaNetX MNXR96944

36. UTPcytidine 5-phosphotransferase, EC 2.7.1.48
   Cytidine + UTP -> CMP + H+ + UDP  (cytosol)
   Genes: HMPREF9195_RS11285
   MetaNetX MNXR73672

37. ribonucleoside-triphosphate reductase (UTP), EC 1.17.4.2
   Reduced thioredoxin + UTP -> dUTP + H2O + Oxidized thioredoxin  (cytosol)
   Genes: HMPREF9195_RS07635
   KEGG R02023; MetaNetX MNXR104079

38. 5-Nucleotidase (dAMP), EC 3.1.3.5, 3.1.3.89
   dAMP(2-) + H2O -> 2-deoxyadenosine + phosphate  (cytosol)
   Genes: HMPREF9195_RS07030
   Rhea 29374; KEGG R02088; MetaNetX MNXR102036

39. Deoxyadenosine Deaminase, EC 3.5.4.4
   2-deoxyadenosine + H2O + H+ -> Deoxyinosine + Ammonium  (cytosol)
   Genes: HMPREF9195_RS03890 or HMPREF9195_RS03415
   Rhea 28193; KEGG R02556; MetaNetX MNXR97076

40. 5-Nucleotidase (AMP), EC 3.1.3.5
   AMP + H2O -> Adenosine + phosphate  (cytosol)
   Genes: HMPREF9195_RS07030
   Rhea 29378; KEGG R00183; MetaNetX MNXR102037

41. 5-Nucleotidase (dGMP), EC 3.1.3.5, 3.1.3.89
   dGMP + H2O -> Deoxyguanosine + phosphate  (cytosol)
   Genes: HMPREF9195_RS07030
   Rhea 29382; KEGG R01968; MetaNetX MNXR102038

42. Ribonucleoside-Diphosphate Reductase (ADP), EC 1.17.4.1
   ADP + Reduced thioredoxin -> dADP + H2O + Oxidized thioredoxin  (cytosol)
   Genes: HMPREF9195_RS05240 or HMPREF9195_RS09235
   KEGG R02017; MetaNetX MNXR104060

43. Nucleoside-Diphosphate Kinase (ATP:dADP), EC 2.7.4.6
   ATP + dADP <-> ADP + dATP  (cytosol)
   Genes: HMPREF9195_RS01780
   Rhea 27677; KEGG R01137; MetaNetX MNXR101940

44. ATP:AMP Phosphotransferase Ec:2.7.4.11
   ATP + dAMP(2-) <-> ADP + dADP  (cytosol)
   Genes: HMPREF9195_RS10850
   MetaNetX MNXR68634

45. Ribonucleoside-Diphosphate Reductase (GDP), EC 1.17.4.1
   GDP + Reduced thioredoxin -> dGDP + H2O + Oxidized thioredoxin  (cytosol)
   Genes: HMPREF9195_RS05240 or HMPREF9195_RS09235
   KEGG R02019; MetaNetX MNXR104062

46. Nucleoside-Diphosphate Kinase (ATP:dGDP), EC 2.7.4.6
   ATP + dGDP <-> ADP + dGTP  (cytosol)
   Genes: HMPREF9195_RS01780
   Rhea 27693; KEGG R01857; MetaNetX MNXR96118

47. Ribonucleoside-Diphosphate Reductase (UDP), EC 1.17.4.1
   Reduced thioredoxin + UDP -> dUDP + H2O + Oxidized thioredoxin  (cytosol)
   Genes: HMPREF9195_RS05240 or HMPREF9195_RS09235
   KEGG R02018; MetaNetX MNXR104066

48. ribonucleoside-triphosphate reductase (ATP), EC 1.17.4.2
   ATP + Reduced thioredoxin -> dATP + H2O + Oxidized thioredoxin  (cytosol)
   Genes: HMPREF9195_RS07635
   KEGG R02014; MetaNetX MNXR104070

49. ribonucleoside-triphosphate reductase (GTP), EC 1.17.4.2
   GTP + Reduced thioredoxin -> dGTP + H2O + Oxidized thioredoxin  (cytosol)
   Genes: HMPREF9195_RS07635
   KEGG R02020; MetaNetX MNXR104073

50. Thymidine Kinase (ATP:Thymidine), EC 2.7.1.145, 2.7.1.21
   ATP + Thymidine -> ADP + dTMP + H+  (cytosol)
   Genes: HMPREF9195_RS00545
   KEGG R01567; MetaNetX MNXR104885

51. DTMP Kinase, EC 2.7.4.12, 2.7.4.13, 2.7.4.9
   ATP + dTMP -> ADP + dTDP  (cytosol)
   Genes: HMPREF9195_RS06700
   Rhea 13520; KEGG R02094; MetaNetX MNXR97804

52. Nucleoside-Diphosphate Kinase (ATP:dTDP), EC 2.7.4.6
   ATP + dTDP <-> ADP + dTTP  (cytosol)
   Genes: HMPREF9195_RS01780
   Rhea 27685; KEGG R02093; MetaNetX MNXR101937

53. UMP Kinase, EC 2.7.4.14, 2.7.4.22, 2.7.4.4
   ATP + UMP <-> ADP + UDP  (cytosol)
   Genes: HMPREF9195_RS07420
   KEGG R00158; MetaNetX MNXR105118

54. ITPcytidine 5-phosphotransferase, EC 2.7.4.14
   Cytidine + ITP(3-) -> CMP + H+ + IDP(3-)  (cytosol)
   Genes: HMPREF9195_RS05495
   MetaNetX MNXR73711

55. Nucleoside-Diphosphate Kinase (ATP:IDP), EC 2.7.4.6
   ATP + IDP(3-) <-> ADP + ITP(3-)  (cytosol)
   Genes: HMPREF9195_RS01780
   Rhea 30350; KEGG R00722; MetaNetX MNXR101941